Oxidative phosphorylation in Sclerotinia sclerotiorum 1980 UF-70

Class: Energy metabolism. Proteins placed by automatic annotation (unreviewed entries).

Member: cytochrome-c oxidase (EC 7.1.1.9). Genes: SS1G_20024 (A0A0K0PT99)
  4 Fe(II)-[cytochrome c] + O2 + 8 H(+)(in) = 4 Fe(III)-[cytochrome c] + 2 H2O + 4 H(+)(out) [RHEA:11436]
Other members. Genes: SS1G_00902 (A7E6H7), SS1G_01396 (A7E7W8), SS1G_03953 (A7EF62)
